Streptococcus suis STC83
========================

Carbohydrate-active enzymes of this genome, by CAZy family (locus or protein name [GenBank protein]).
Taxonomy ID: 1307
Lineage: cellular organisms; Bacteria; Bacillati; Bacillota; Bacilli; Lactobacillales; Streptococcaceae; Streptococcus
Glycoside Hydrolases (GH) in 37 proteins; GlycosylTransferases (GT) in 30 proteins; Polysaccharide Lyases (PL) in 1 proteins; Carbohydrate Esterases (CE) in 2 proteins; Carbohydrate-Binding Modules (CBM) in 9 proteins

GH1 (8): NKZ67_05330 (LacG) [UTH61580.1]; NKZ67_02985 [UTH61146.1]; NKZ67_09505 [UTH61692.1]; NKZ67_01025 [UTH60799.1]; NKZ67_09570 [UTH60322.1]; NKZ67_10705 [UTH60537.1]; NKZ67_09560 [UTH60320.1]; NKZ67_09520 [UTH60312.1]
GH2 (1): NKZ67_04215 (UidA) [UTH61367.1]
GH3 (2): NKZ67_04255 [UTH61375.1]; NKZ67_04250 [UTH61374.1]
GH4 (1): NKZ67_10710 [UTH60538.1]
GH13 (3): NKZ67_01230 (TreC) [UTH60838.1]; NKZ67_08030 [UTH60023.1]; NKZ67_08035 (GtfA) [UTH60024.1]
GH23 (1): NKZ67_04780 [UTH61476.1]
GH25 (1): NKZ67_02690 [UTH61091.1]
GH29 (1): NKZ67_05115 [UTH61540.1]
GH31 (2): NKZ67_07485 [UTH59922.1]; NKZ67_07480 [UTH59921.1]
GH32 (2): NKZ67_07280 [UTH59882.1]; NKZ67_09440 [UTH60298.1]
GH35 (1): NKZ67_02325 [UTH61026.1]
GH36 (3): NKZ67_00985 [UTH60791.1]; NKZ67_05110 [UTH61668.1]; NKZ67_08070 [UTH60030.1]
GH73 (1): NKZ67_07065 (fragment) [UTH59842.1]
GH77 (2): NKZ67_02005 (MalQ) [UTH60977.1]; NKZ67_10915 (MalQ) [UTH60574.1]
GH88 (1): NKZ67_03960 [UTH61318.1]
GH136 (1): NKZ67_01155 [UTH60824.1]
GH170 (1): NKZ67_10700 [UTH60536.1]
GH185 (1): NKZ67_01150 [UTH60823.1]
GT2 (10): NKZ67_01725 (fragment) [UTH60934.1]; NKZ67_05185 [UTH61552.1]; NKZ67_10980 [UTH60587.1]; NKZ67_07000 [UTH59829.1]; NKZ67_07050 [UTH59839.1]; NKZ67_07015 [UTH59832.1]; NKZ67_09840 [UTH60373.1]; NKZ67_06215 [UTH59691.1]; NKZ67_06800 [UTH59794.1]; NKZ67_06805 [UTH59795.1]
GT4 (6): NKZ67_06825 [UTH59799.1]; NKZ67_07435 [UTH59912.1]; NKZ67_06820 [UTH59798.1]; NKZ67_07440 [UTH59913.1]; NKZ67_07055 [UTH59840.1]; NKZ67_07005 [UTH59830.1]
GT5 (1): NKZ67_05230 (GlgA) [UTH61560.1]
GT8 (1): NKZ67_07020 [UTH59833.1]
GT28 (1): NKZ67_02465 [UTH61050.1]
GT35 (2): NKZ67_02010 (GlgP) [UTH60978.1]; NKZ67_03195 (GlgP) [UTH61187.1]
GT51 (3): NKZ67_02090 (Pbp1A) [UTH60994.1]; NKZ67_00765 (Pbp1B) [UTH60749.1]; NKZ67_10290 (Pbp2A) [UTH60457.1]
GT100 (1): NKZ67_06780 [UTH59791.1]
GT119 (2): NKZ67_02880 [UTH61126.1]; NKZ67_02705 [UTH61094.1]
GTnc (3): NKZ67_07010 [UTH59831.1]; NKZ67_06990 [UTH59827.1]; NKZ67_06815 [UTH59797.1]
PL12 (1): NKZ67_03990 [UTH61323.1]
CE4 (1): NKZ67_08535 [UTH60120.1]
CE9 (1): NKZ67_03780 (NagA) [UTH61283.1]
CBM41+CBM41+GH13+CBM41+CBM41+CBM48+GH13 (1): NKZ67_10645 [UTH60525.1]
CBM48+GH13 (1): NKZ67_05235 (GlgB) [UTH61561.1]
CBM50 (2): NKZ67_11060 [UTH61699.1]; NKZ67_01225 [UTH60837.1]
CBM50+CBM50 (1): NKZ67_01100 [UTH60813.1]
CBM51+CBM51+GH98 (1): NKZ67_05100 [UTH61538.1]
CBM68+CBM48+GH13 (1): NKZ67_10950 (PulA) [UTH60581.1]